Organism: Megamonas hypermegale. Proteins placed by automatic annotation (unreviewed entries).

Sub-pathway: sirohydrochlorin from precorrin-2
Step 1 of 1: precorrin-2 dehydrogenase (EC 1.3.1.76). Genes: cysG_2 (SAMEA4364220_00075, A0A239TA81)
  precorrin-2 + NAD(+) = sirohydrochlorin + NADH + 2 H(+) [RHEA:15613]

Pathway: siroheme biosynthesis (porphyrin-containing compound metabolism) in Megamonas hypermegale.
